Organism: Lachnoanaerobaculum umeaense. Proteins placed by automatic annotation (unreviewed entries).

Sub-pathway: AMP from IMP
Step 1 of 2: adenylosuccinate synthase (EC 6.3.4.4). Genes: purA (D4A81_03885, A0A385PYY0)
  IMP + L-aspartate + GTP = N(6)-(1,2-dicarboxyethyl)-AMP + GDP + phosphate + 2 H(+) [RHEA:15753]
Step 2 of 2: adenylosuccinate lyase (EC 4.3.2.2). Genes: D4A81_03880 (A0A385PYZ0)
  N(6)-(1,2-dicarboxyethyl)-AMP = fumarate + AMP [RHEA:16853]
  (2S)-2-[5-amino-1-(5-phospho-beta-D-ribosyl)imidazole-4-carboxamido]succinate = 5-amino-1-(5-phospho-beta-D-ribosyl)imidazole-4-carboxamide + fumarate [RHEA:23920]

Pathway: AMP biosynthesis via de novo pathway (purine metabolism) in Lachnoanaerobaculum umeaense.
